RNA biosynthesis > transcriptional regulation > AHL transcription factor superfamily > clade-B transcription factor (AHL)
Elaeis guineensis, MapMan bin assignment (PLAZA 5.0)

Identifier: 15.5.8.2
Parent bin: RNA biosynthesis > transcriptional regulation > AHL transcription factor superfamily

Genes assigned to this bin (16):
p5.00_sc00002_p0105, p5.00_sc00004_p0039, p5.00_sc00004_p0041, p5.00_sc00004_p0043, p5.00_sc00012_p0016, p5.00_sc00017_p0159, p5.00_sc00024_p0088, p5.00_sc00026_p0026, p5.00_sc00080_p0025, p5.00_sc00080_p0027, p5.00_sc00138_p0013, p5.00_sc00169_p0006, p5.00_sc00197_p0018, p5.00_sc00289_p0006, p5.00_sc00385_p0016, p5.00_sc01664_p0002
